Thiamine metabolism - Nanorana parkeri (Xizang Plateau frog)
KEGG pathway npr00730
Organism: Nanorana parkeri (Xizang Plateau frog) (Eukaryotes > Animals > Amphibians > Anura)
Projected from a reference pathway through KEGG orthologs, so not all of it need apply to this organism.
Class: Metabolism > Metabolism of cofactors and vitamins

[Reactions]
  Thiamin monophosphate => Thiamine. Thiamin monophosphate + H2O <=> Thiamine + Orthophosphate (R02135, EC 3.1.3.1, 3.1.3.2). Catalysed by alkaline phosphatase: 108792547, 108792548, ALPL (108802475); low molecular weight phosphotyrosine protein phosphatase: ACP1 (108792356).
  Thiamine => Thiamin diphosphate. ATP + Thiamine <=> AMP + Thiamin diphosphate (R00619, EC 2.7.6.2). Catalysed by thiamine pyrophosphokinase: TPK1 (108799370).
  Thiamin diphosphate => Thiamin monophosphate. Thiamin diphosphate + H2O <=> Thiamin monophosphate + Orthophosphate (R00615, EC 3.6.1.15). Catalysed by nucleoside-triphosphatase: NTPCR (108801483).
  Thiamin triphosphate => Thiamin diphosphate. Thiamin triphosphate + H2O <=> Thiamin diphosphate + Orthophosphate (R00618, EC 3.6.1.28). Catalysed by thiamine-triphosphatase: THTPA (108786769).
  Thiamin diphosphate => Thiamin triphosphate. Thiamin diphosphate + ADP <=> Thiamin triphosphate + AMP (R11319, EC 2.7.4.3). Catalysed by adenylate kinase: AK7 (108786867), AK5 (108789782), AK4 (108792333), AK2 (108793535), AK8 (108794674), 108799339, AK1 (108799346).
  [Enzyme]-cysteine + L-Cysteine => [Enzyme]-S-sulfanylcysteine. [Enzyme]-cysteine + L-Cysteine <=> [Enzyme]-S-sulfanylcysteine + L-Alanine (R07460, EC 2.8.1.7). Catalysed by cysteine desulfurase: NFS1 (108797486).
